Pathway: Steroid degradation - Comamonas serinivorans
KEGG pathway cser00984
Organism: Comamonas serinivorans (Prokaryotes > Bacteria > Betaproteobacteria > Comamonas)
Derived from the reference map by orthology, which does not show that the pathway is active here.
Class: Metabolism > Xenobiotics biodegradation and metabolism

## Reactions
* (2E)-3-[(3aS,4S,5R,7aS)-5-Hydroxy-7a-methyl-1-oxooctahydro-1H-inden-4-yl]prop-2-enoyl-CoA => 3-[(3aS,4S,5R,7aS)-5-Hydroxy-7a-methyl-1-oxooctahydro-1H-inden-4-yl]-3-hydroxypropanoyl-CoA. (2E)-3-[(3aS,4S,5R,7aS)-5-Hydroxy-7a-methyl-1-oxooctahydro-1H-inden-4-yl]prop-2-enoyl-CoA + H2O <=> 3-[(3aS,4S,5R,7aS)-5-Hydroxy-7a-methyl-1-oxooctahydro-1H-inden-4-yl]-3-hydroxypropanoyl-CoA (R13477, EC 4.2.1.-). Catalysed by enoyl-CoA hydratase: CCO03_01695.
* 3-[(3aS,4S,5R,7aS)-5-Hydroxy-7a-methyl-1-oxooctahydro-1H-inden-4-yl]-3-oxopropanoyl-CoA => Acetyl-CoA + (3aS,4S,5R,7aS)-5-Hydroxy-7a-methyl-1-oxooctahydro-1H-indene-4-carboxyl-CoA. 3-[(3aS,4S,5R,7aS)-5-Hydroxy-7a-methyl-1-oxooctahydro-1H-inden-4-yl]-3-oxopropanoyl-CoA + CoA <=> (3aS,4S,5R,7aS)-5-Hydroxy-7a-methyl-1-oxooctahydro-1H-indene-4-carboxyl-CoA + Acetyl-CoA (R13479, EC 2.3.1.16). Catalysed by acetyl-CoA acyltransferase: CCO03_05495, CCO03_06805, CCO03_18025.
* 9-Carboxy-6-methyl-3,7-dioxononanoyl-CoA => Acetyl-CoA + 7-Carboxy-4-methyl-5-oxoheptanoyl-CoA. 9-Carboxy-6-methyl-3,7-dioxononanoyl-CoA + CoA <=> 7-Carboxy-4-methyl-5-oxoheptanoyl-CoA + Acetyl-CoA (R13483, EC 2.3.1.16). Catalysed by acetyl-CoA acyltransferase: CCO03_05495, CCO03_06805, CCO03_18025.
* (25R)-3-Oxocholest-4-en-26-oyl-CoA <=> (25S)-3-Oxocholest-4-en-26-oyl-CoA (R13462, EC 5.1.99.4). Catalysed by alpha-methylacyl-CoA racemase: CCO03_06625, CCO03_09280.
* 5-Androstene-3,17-dione <=> Androstenedione (R09955, EC 5.3.3.1). Catalysed by steroid Delta-isomerase: CCO03_15920.
* 3,24-Dioxocholest-4-en-26-oyl-CoA => Propanoyl-CoA + 3-Oxochol-4-en-24-oyl-CoA. 3,24-Dioxocholest-4-en-26-oyl-CoA + CoA <=> 3-Oxochol-4-en-24-oyl-CoA + Propanoyl-CoA (R13467, EC 2.3.1.16). Catalysed by acetyl-CoA acyltransferase: CCO03_05495, CCO03_06805, CCO03_18025.
* 3,22-Dioxochol-4-en-24-oyl-CoA => Acetyl-CoA + 3-Oxopregnene-20-carboxyl-CoA. 3,22-Dioxochol-4-en-24-oyl-CoA + CoA <=> 3-Oxopregnene-20-carboxyl-CoA + Acetyl-CoA (R13471, EC 2.3.1.16). Catalysed by acetyl-CoA acyltransferase: CCO03_05495, CCO03_06805, CCO03_18025.

## Compounds on the reference map, across all species
Pyruvate; Acetyl-CoA; Succinyl-CoA; Propanoyl-CoA; Cholesterol; Androstenedione; Propanal; Testosterone; Cholest-4-en-3-one; 5alpha-Androstane-3,17-dione; Dehydroepiandrosterone; 3,4-Dihydroxy-9,10-secoandrosta-1,3,5(10)-triene-9,17-dione; 3-Hydroxy-5,9,17-trioxo-4,5:9,10-disecoandrosta-1(10),2-dien-4-oate; 4-Hydroxy-2-oxohexanoic acid; Epiandrosterone; 2-Hydroxy-cis-hex-2,4-dienoate; 9alpha-Hydroxyandrosta-1,4-diene-3,17-dione; 3-Hydroxy-9,10-secoandrosta-1,3,5(10)-triene-9,17-dione; Androsta-1,4-diene-3,17-dione; 3-[(3aS,4S,7aS)-7a-Methyl-1,5-dioxo-octahydro-1H-inden-4-yl]propanoate; 5-Androstene-3,17-dione; 3-[(3aS,4S,7aS)-7a-Methyl-1,5-dioxo-octahydro-1H-inden-4-yl]propanoyl-CoA; (25R)-3-Oxocholest-4-en-26-oate; (25S)-3-Oxocholest-4-en-26-oyl-CoA; Delta4-Dafachronic acid; 3-Oxochol-4-en-24-oyl-CoA; 3-[(3aS,4S,5R,7aS)-5-Hydroxy-7a-methyl-1-oxooctahydro-1H-inden-4-yl]propanoyl-CoA; (2E)-3-[(3aS,4S,5R,7aS)-5-Hydroxy-7a-methyl-1-oxooctahydro-1H-inden-4-yl]prop-2-enoyl-CoA; 3-[(3aS,4S,5R,7aS)-5-Hydroxy-7a-methyl-1-oxooctahydro-1H-inden-4-yl]-3-hydroxypropanoyl-CoA; 3-[(3aS,4S,5R,7aS)-5-Hydroxy-7a-methyl-1-oxooctahydro-1H-inden-4-yl]-3-oxopropanoyl-CoA; (3aS,4S,5R,7aS)-5-Hydroxy-7a-methyl-1-oxooctahydro-1H-indene-4-carboxyl-CoA; (7aS)-7a-Methyl-1,5-dioxo-2,3,5,6,7,7a-hexahydro-1H-indene-4-carboxyl-CoA; 3-Oxocholest-4,24-dien-26-oyl-CoA; (25R)-3-Oxocholest-4-en-26-oyl-CoA; 24-Hydroxy-3-oxocholest-4-en-26-oyl-CoA; 3,24-Dioxocholest-4-en-26-oyl-CoA; 3-Oxochol-4,22-dien-24-oyl-CoA; (22S)-Hydroxy-3-oxochol-4-en-24-oyl-CoA; 3,22-Dioxochol-4-en-24-oyl-CoA; 3-Oxopregnene-20-carboxyl-CoA; 3-Oxo-4,17-pregnadiene-20-carboxyl-CoA; 17-Hydroxy-3-oxo-4-pregnene-20-carboxyl-CoA; (3R)-2-(2-carboxyethyl)-3-methyl-6-oxocyclohex-1-ene-1-carboxyl-CoA; 9-Carboxy-6-methyl-3,7-dioxononanoyl-CoA; 7-Carboxy-4-methyl-5-oxoheptanoyl-CoA; (2E)-7-Carboxy-4-methyl-5-oxohept-2-enoyl-CoA; 7-Carboxy-3-hydroxy-4-methyl-5-oxoheptanoyl-CoA; 7-Carboxy-4-methyl-3,5-dioxoheptanoyl-CoA; 5-Carboxy-2-methyl-3-oxopentanoyl-CoA

## Related pathways
* Glycolysis / Gluconeogenesis; Citrate cycle (TCA cycle); Propanoate metabolism
